A KEGG organism pathway
Organism: Pantoea allii (Prokaryotes > Bacteria > Enterobacteria > Pantoea)
The steps and any description are KEGG's general ones. This genome's genes are matched to them by orthology.
Only part of this genome's gene assignments is listed here.

[Reaction sequence 1]
(1) Acetyl-CoA <=> Acetyl phosphate. Acetyl-CoA + Orthophosphate <=> CoA + Acetyl phosphate (R00230, EC 2.3.1.8). Catalysed by phosphate acetyltransferase: pta (ACRPH8_07235).
(2) Acetyl phosphate <=> Acetate. ATP + Acetate <=> ADP + Acetyl phosphate (R00315, EC 2.7.2.1). Catalysed by acetate kinase: ackA (ACRPH8_07240).

[Further reactions]
Taurine => 5-L-Glutamyl-taurine. (5-L-Glutamyl)-peptide + Taurine <=> Peptide + 5-L-Glutamyl-taurine (R01687, EC 2.3.2.2). Catalysed by gamma-glutamyltranspeptidase / glutathione hydrolase: ggt (ACRPH8_01690).

The pathway described above: Taurine and hypotaurine metabolism - Pantoea allii
KEGG pathway palt00430
Class: Metabolism > Metabolism of other amino acids

[Modules complete in this genome]
Phosphate acetyltransferase-acetate kinase pathway, acetyl-CoA => acetate (M00579)
